# Protein homeostasis > proteolysis > cysteine-type peptidase activities > C26-class gamma-glutamyl peptidase

Organism: Oropetium thomaeum
Source: MapMan bin assignment (PLAZA 5.0)

Genes assigned to this bin (4):
Ot_Chr2_g05851, Ot_Chr4_g08170, Ot_Chr1_g18383, Ot_Chr2_g05850

Identifier: 19.4.1.5
Parent bin: Protein homeostasis > proteolysis > cysteine-type peptidase activities
